# Phytohormone action > signalling peptides > NCRP (non-cysteine-rich-peptide) category > PNP-peptide activity > PNP precursor polypeptide

Organism: Panicum hallii
Source: MapMan bin assignment (PLAZA 5.0)

Genes assigned to this bin (1):
- Pahal.2G299800

Identifier: 11.10.1.12.1
Parent bin: Phytohormone action > signalling peptides > NCRP (non-cysteine-rich-peptide) category > PNP-peptide activity
